Biosynthesis of various plant secondary metabolites - Rubrivivax gelatinosus
KEGG pathway rge00999
Organism: Rubrivivax gelatinosus (Prokaryotes > Bacteria > Betaproteobacteria > Rubrivivax)
The steps and any description are KEGG's general ones. This genome's genes are matched to them by orthology.
Class: Metabolism > Biosynthesis of other secondary metabolites

Reactions
* L-Methionine => S-Adenosyl-L-methionine. Orthophosphate + Diphosphate + S-Adenosyl-L-methionine <=> ATP + L-Methionine + H2O (R00177, EC 2.5.1.6). Catalysed by S-adenosylmethionine synthetase: metK (RGE_05090).
* 3-Dehydroshikimate => 3,5-Dehydroshikimate. 3-Dehydroshikimate + NADP+ <=> 3,5-Dehydroshikimate + NADPH + H+ (R12885, EC 1.1.1.25). Catalysed by shikimate dehydrogenase: aroE (RGE_42210).
